Asparagine biosynthesis in Dolosigranulum pigrum KPL3911

Genome GCF_017655965.1 (Bacilli); 1 of 2 orthologous groups present.

- AsnB, Asparagine synthetase B (glutamine-hydrolyzing) (COG0367; EC 6.3.5.4): FE337_RS05015 (WP_208966178.1, 617 aa)
  L-aspartate + L-glutamine + ATP + H2O = L-asparagine + L-glutamate + AMP + diphosphate + H(+)
Not found in this genome: AsnA (COG2502)
